# Oxidative phosphorylation - Aerococcus christensenii
KEGG pathway acg00190
Organism: Aerococcus christensenii (Prokaryotes > Bacteria > Bacilli > Aerococcus)
The steps and any description are KEGG's general ones. This genome's genes are matched to them by orthology.
Class: Metabolism > Energy metabolism

Genes:
  AWM71_02690: NADH dehydrogenase [K03885; EC 1.6.5.9]
  AWM71_05635: hypothetical protein [K02109]
  AWM71_00375: ATP synthase subunit
  AWM71_05665: ATP synthase subunit
  AWM71_00380: ATP synthase subunit
  AWM71_05670: ATP synthase subunit
  AWM71_00350: hypothetical protein [K02119]
  AWM71_05655: hypothetical protein [K02119]
  AWM71_00385: ATPase [K02120]
  AWM71_05675: V-type ATP synthase subunit
  AWM71_05650: hypothetical protein [K02121]
  AWM71_05660: ATP synthase subunit F [K02122]
  AWM71_00355: ATPase [K02123]
  AWM71_05640: hypothetical protein [K02123]
  AWM71_00360: ATPase [K02124]
  AWM71_05645: ATP synthase subunit K [K02124]
  AWM71_07300: inorganic pyrophosphatase [K15986; EC 3.6.1.1]
